Glycolysis in Streptomyces longwoodensis

Class: Carbohydrate degradation. Proteins placed by automatic annotation (unreviewed entries).

Sub-pathway: D-glyceraldehyde 3-phosphate and glycerone phosphate from D-glucose
Step 3 of 4: diphosphate--fructose-6-phosphate 1-phosphotransferase (EC 2.7.1.90). Genes: pfp (AQJ30_34005, A0A101QNX9), pfp (AQJ30_10680, A0A101R042)
  beta-D-fructose 6-phosphate + diphosphate = beta-D-fructose 1,6-bisphosphate + phosphate + H(+) [RHEA:13613]
Step 3 of 4: 6-phosphofructokinase (EC 2.7.1.11). Genes: pfkA (AQJ30_23110, A0A101QTZ6), pfkA (AQJ30_00615, A0A101R5B0)
  beta-D-fructose 6-phosphate + ATP = beta-D-fructose 1,6-bisphosphate + ADP + H(+) [RHEA:16109]
Step 4 of 4: fructose-bisphosphate aldolase (EC 4.1.2.13). Genes: AQJ30_32315 (A0A117QKV5)
  beta-D-fructose 1,6-bisphosphate = D-glyceraldehyde 3-phosphate + dihydroxyacetone phosphate [RHEA:14729]

Sub-pathway: D-glyceraldehyde 3-phosphate from glycerone phosphate
Step 1 of 1: triose-phosphate isomerase (EC 5.3.1.1). Genes: tpiA (AQJ30_11620, A0A117QPB3)
  D-glyceraldehyde 3-phosphate = dihydroxyacetone phosphate [RHEA:18585]

Sub-pathway: pyruvate from D-glyceraldehyde 3-phosphate
Step 2 of 5: phosphoglycerate kinase (EC 2.7.2.3). Genes: pgk (AQJ30_11615, A0A101R0D1)
  (2R)-3-phosphoglycerate + ATP = (2R)-3-phospho-glyceroyl phosphate + ADP [RHEA:14801]
Step 3 of 5: phosphoglycerate mutase (2,3-diphosphoglycerate-dependent) (EC 5.4.2.11); phosphoglycerate mutase (2,3-diphosphoglycerate-independent) (EC 5.4.2.12). Genes: gpmA (AQJ30_17445, A0A101QWJ9)
  (2R)-2-phosphoglycerate = (2R)-3-phosphoglycerate [RHEA:15901]
Step 4 of 5: phosphopyruvate hydratase (EC 4.2.1.11). Genes: eno (AQJ30_15955, A0A101QXH8)
  (2R)-2-phosphoglycerate = phosphoenolpyruvate + H2O [RHEA:10164]
Step 5 of 5: pyruvate kinase (EC 2.7.1.40). Genes: AQJ30_11240 (A0A101R0N6), AQJ30_23095 (A0A124HQQ4)
  pyruvate + ATP = phosphoenolpyruvate + ADP + H(+) [RHEA:18157]
